One subsystem of PanModelwithfullOG (Yeast-Species-GEMs, pan), a genome-scale metabolic model of Saccharomyces cerevisiae S288C: 572 reactions and 51 genes (part 3 of 5).

- monolysocardiolipin (1-16:1, 2-18:1, 4-16:1) + phosphatidylcholine (1-18:1, 2-16:1) <=> cardiolipin (1-16:1, 2-18:1, 3-16:1, 4-16:1) + 1-acylglycerophosphocholine (18:1) in the mitochondrial membrane. MLCL (1-16:1, 2-18:1, 4-16:1):PC (1-18:1, 2-16:1) acyltransferase, mitochondrial membrane (EC 2.3.1.23), encoded by TAZ1.
- monolysocardiolipin (2-18:1, 3-16:0, 4-16:1) + phosphatidylcholine (1-18:1, 2-16:1) <=> cardiolipin (1-16:1, 2-18:1, 3-16:0, 4-16:1) + 1-acylglycerophosphocholine (18:1) in the mitochondrial membrane. MLCL (2-18:1, 3-16:0, 4-16:1):PC (1-18:1, 2-16:1) acyltransferase, mitochondrial membrane (EC 2.3.1.23), encoded by TAZ1.
- monolysocardiolipin (2-18:1, 3-16:0, 4-16:1) + phosphatidylcholine (1-16:0, 2-16:1) <=> cardiolipin (1-16:1, 2-18:1, 3-16:0, 4-16:1) + 1-acylglycerophosphocholine (16:0) in the mitochondrial membrane. MLCL (2-18:1, 3-16:0, 4-16:1):PC (1-16:0, 2-16:1) acyltransferase, mitochondrial membrane (EC 2.3.1.23), encoded by TAZ1.
- monolysocardiolipin (2-18:1, 3-16:0, 4-16:1) + phosphatidylcholine (1-18:0, 2-16:1) <=> cardiolipin (1-16:1, 2-18:1, 3-16:0, 4-16:1) + 1-acylglycerophosphocholine (18:0) in the mitochondrial membrane. MLCL (2-18:1, 3-16:0, 4-16:1):PC (1-18:0, 2-16:1) acyltransferase, mitochondrial membrane (EC 2.3.1.23), encoded by TAZ1.
- monolysocardiolipin (2-18:1, 3-16:0, 4-16:1) + phosphatidylcholine (1-18:0, 2-18:1) <=> 1-acylglycerophosphocholine (18:0) + cardiolipin (1-18:1, 2-18:1, 3-16:0, 4-16:1) in the mitochondrial membrane. MLCL (2-18:1, 3-16:0, 4-16:1):PC (1-18:0, 2-18:1) acyltransferase, mitochondrial membrane (EC 2.3.1.23), encoded by TAZ1.
- monolysocardiolipin (2-18:1, 3-16:1, 4-16:1) + phosphatidylcholine (1-18:0, 2-18:1) <=> 1-acylglycerophosphocholine (18:0) + cardiolipin (1-18:1, 2-18:1, 3-16:1, 4-16:1) in the mitochondrial membrane. MLCL (2-18:1, 3-16:1, 4-16:1):PC (1-18:0, 2-18:1) acyltransferase, mitochondrial membrane (EC 2.3.1.23), encoded by TAZ1.
- monolysocardiolipin (2-18:1, 3-18:0, 4-16:1) + phosphatidylcholine (1-18:0, 2-16:1) <=> cardiolipin (1-16:1, 2-18:1, 3-18:0, 4-16:1) + 1-acylglycerophosphocholine (18:0) in the mitochondrial membrane. MLCL (2-18:1, 3-18:0, 4-16:1):PC (1-18:0, 2-16:1) acyltransferase, mitochondrial membrane (EC 2.3.1.23), encoded by TAZ1.
- H2O + cardiolipin (1-16:1, 2-18:1, 3-18:0, 4-16:1) => H+ + stearate + monolysocardiolipin (1-16:1, 2-18:1, 4-16:1) in the mitochondrial membrane. CL (1-16:1, 2-18:1, 3-18:0, 4-16:1) phospholipase (3-position), mitochondrial membrane (EC 3.5.1.-), encoded by CLD1.
- monolysocardiolipin (1-16:1, 2-18:1, 4-16:1) + phosphatidylcholine (1-16:0, 2-18:1) <=> cardiolipin (1-16:1, 2-18:1, 3-18:1, 4-16:1) + 1-acylglycerophosphocholine (16:0) in the mitochondrial membrane. MLCL (1-16:1, 2-18:1, 4-16:1):PC (1-16:0, 2-18:1) acyltransferase, mitochondrial membrane (EC 2.3.1.23), encoded by TAZ1.
- monolysocardiolipin (2-18:1, 3-18:1, 4-16:1) + phosphatidylcholine (1-16:0, 2-16:1) <=> cardiolipin (1-16:1, 2-18:1, 3-18:1, 4-16:1) + 1-acylglycerophosphocholine (16:0) in the mitochondrial membrane. MLCL (2-18:1, 3-18:1, 4-16:1):PC (1-16:0, 2-16:1) acyltransferase, mitochondrial membrane (EC 2.3.1.23), encoded by TAZ1.
- monolysocardiolipin (2-18:1, 3-18:1, 4-16:1) + phosphatidylcholine (1-16:1, 2-16:1) <=> cardiolipin (1-16:1, 2-18:1, 3-18:1, 4-16:1) + 1-acylglycerophosphocholine (16:1) in the mitochondrial membrane. MLCL (2-18:1, 3-18:1, 4-16:1):PC (1-16:1, 2-16:1) acyltransferase, mitochondrial membrane (EC 2.3.1.23), encoded by TAZ1.
- monolysocardiolipin (2-18:1, 3-18:1, 4-16:1) + phosphatidylcholine (1-18:0, 2-16:1) <=> cardiolipin (1-16:1, 2-18:1, 3-18:1, 4-16:1) + 1-acylglycerophosphocholine (18:0) in the mitochondrial membrane. MLCL (2-18:1, 3-18:1, 4-16:1):PC (1-18:0, 2-16:1) acyltransferase, mitochondrial membrane (EC 2.3.1.23), encoded by TAZ1.
- monolysocardiolipin (2-18:1, 3-18:1, 4-16:1) + phosphatidylcholine (1-18:1, 2-16:1) <=> cardiolipin (1-16:1, 2-18:1, 3-18:1, 4-16:1) + 1-acylglycerophosphocholine (18:1) in the mitochondrial membrane. MLCL (2-18:1, 3-18:1, 4-16:1):PC (1-18:1, 2-16:1) acyltransferase, mitochondrial membrane (EC 2.3.1.23), encoded by TAZ1.
- monolysocardiolipin (1-16:1, 2-18:1, 4-16:1) + phosphatidylcholine (1-16:1, 2-18:1) <=> cardiolipin (1-16:1, 2-18:1, 3-18:1, 4-16:1) + 1-acylglycerophosphocholine (16:1) in the mitochondrial membrane. MLCL (1-16:1, 2-18:1, 4-16:1):PC (1-16:1, 2-18:1) acyltransferase, mitochondrial membrane (EC 2.3.1.23), encoded by TAZ1.
- monolysocardiolipin (1-16:1, 2-18:1, 4-16:1) + phosphatidylcholine (1-18:0, 2-18:1) <=> cardiolipin (1-16:1, 2-18:1, 3-18:1, 4-16:1) + 1-acylglycerophosphocholine (18:0) in the mitochondrial membrane. MLCL (1-16:1, 2-18:1, 4-16:1):PC (1-18:0, 2-18:1) acyltransferase, mitochondrial membrane (EC 2.3.1.23), encoded by TAZ1.
- monolysocardiolipin (1-16:1, 2-18:1, 4-16:1) + phosphatidylcholine (1-18:1, 2-18:1) <=> cardiolipin (1-16:1, 2-18:1, 3-18:1, 4-16:1) + 1-acylglycerophosphocholine (18:1) in the mitochondrial membrane. MLCL (1-16:1, 2-18:1, 4-16:1):PC (1-18:1, 2-18:1) acyltransferase, mitochondrial membrane (EC 2.3.1.23), encoded by TAZ1.
- monolysocardiolipin (2-18:1, 3-16:0, 4-16:1) + phosphatidylcholine (1-18:1, 2-18:1) <=> 1-acylglycerophosphocholine (18:1) + cardiolipin (1-18:1, 2-18:1, 3-16:0, 4-16:1) in the mitochondrial membrane. MLCL (2-18:1, 3-16:0, 4-16:1):PC (1-18:1, 2-18:1) acyltransferase, mitochondrial membrane (EC 2.3.1.23), encoded by TAZ1.
- monolysocardiolipin (2-18:1, 3-16:1, 4-16:1) + phosphatidylcholine (1-18:1, 2-18:1) <=> 1-acylglycerophosphocholine (18:1) + cardiolipin (1-18:1, 2-18:1, 3-16:1, 4-16:1) in the mitochondrial membrane. MLCL (2-18:1, 3-16:1, 4-16:1):PC (1-18:1, 2-18:1) acyltransferase, mitochondrial membrane (EC 2.3.1.23), encoded by TAZ1.
- monolysocardiolipin (2-18:1, 3-18:0, 4-16:1) + phosphatidylcholine (1-18:1, 2-16:1) <=> cardiolipin (1-16:1, 2-18:1, 3-18:0, 4-16:1) + 1-acylglycerophosphocholine (18:1) in the mitochondrial membrane. MLCL (2-18:1, 3-18:0, 4-16:1):PC (1-18:1, 2-16:1) acyltransferase, mitochondrial membrane (EC 2.3.1.23), encoded by TAZ1.
- monolysocardiolipin (2-18:1, 3-18:0, 4-16:1) + phosphatidylcholine (1-16:0, 2-16:1) <=> cardiolipin (1-16:1, 2-18:1, 3-18:0, 4-16:1) + 1-acylglycerophosphocholine (16:0) in the mitochondrial membrane. MLCL (2-18:1, 3-18:0, 4-16:1):PC (1-16:0, 2-16:1) acyltransferase, mitochondrial membrane (EC 2.3.1.23), encoded by TAZ1.
- monolysocardiolipin (2-18:1, 3-18:0, 4-16:1) + phosphatidylcholine (1-16:1, 2-16:1) <=> cardiolipin (1-16:1, 2-18:1, 3-18:0, 4-16:1) + 1-acylglycerophosphocholine (16:1) in the mitochondrial membrane. MLCL (2-18:1, 3-18:0, 4-16:1):PC (1-16:1, 2-16:1) acyltransferase, mitochondrial membrane (EC 2.3.1.23), encoded by TAZ1.
- monolysocardiolipin (2-18:1, 3-16:0, 4-16:1) + phosphatidylcholine (1-16:1, 2-18:1) <=> 1-acylglycerophosphocholine (16:1) + cardiolipin (1-18:1, 2-18:1, 3-16:0, 4-16:1) in the mitochondrial membrane. MLCL (2-18:1, 3-16:0, 4-16:1):PC (1-16:1, 2-18:1) acyltransferase, mitochondrial membrane (EC 2.3.1.23), encoded by TAZ1.
- monolysocardiolipin (2-18:1, 3-16:1, 4-16:1) + phosphatidylcholine (1-16:1, 2-18:1) <=> 1-acylglycerophosphocholine (16:1) + cardiolipin (1-18:1, 2-18:1, 3-16:1, 4-16:1) in the mitochondrial membrane. MLCL (2-18:1, 3-16:1, 4-16:1):PC (1-16:1, 2-18:1) acyltransferase, mitochondrial membrane (EC 2.3.1.23), encoded by TAZ1.
- monolysocardiolipin (2-18:1, 3-18:0, 4-16:1) + phosphatidylcholine (1-16:1, 2-18:1) <=> 1-acylglycerophosphocholine (16:1) + cardiolipin (1-18:1, 2-18:1, 3-18:0, 4-16:1) in the mitochondrial membrane. MLCL (2-18:1, 3-18:0, 4-16:1):PC (1-16:1, 2-18:1) acyltransferase, mitochondrial membrane (EC 2.3.1.23), encoded by TAZ1.
- monolysocardiolipin (2-18:1, 3-18:1, 4-16:1) + phosphatidylcholine (1-16:1, 2-18:1) <=> 1-acylglycerophosphocholine (16:1) + cardiolipin (1-18:1, 2-18:1, 3-18:1, 4-16:1) in the mitochondrial membrane. MLCL (2-18:1, 3-18:1, 4-16:1):PC (1-16:1, 2-18:1) acyltransferase, mitochondrial membrane (EC 2.3.1.23), encoded by TAZ1.
- monolysocardiolipin (2-18:1, 3-16:0, 4-18:1) + phosphatidylcholine (1-16:1, 2-16:1) <=> cardiolipin (1-16:1, 2-18:1, 3-16:0, 4-18:1) + 1-acylglycerophosphocholine (16:1) in the mitochondrial membrane. MLCL (2-18:1, 3-16:0, 4-18:1):PC (1-16:1, 2-16:1) acyltransferase, mitochondrial membrane (EC 2.3.1.23), encoded by TAZ1.
- H2O + cardiolipin (1-16:1, 2-18:1, 3-16:0, 4-18:1) => H+ + palmitate + monolysocardiolipin (1-16:1, 2-18:1, 4-18:1) in the mitochondrial membrane. CL (1-16:1, 2-18:1, 3-16:0, 4-18:1) phospholipase (3-position), mitochondrial membrane (EC 3.5.1.-), encoded by CLD1.
- monolysocardiolipin (1-16:1, 2-18:1, 4-18:1) + phosphatidylcholine (1-16:0, 2-16:1) <=> cardiolipin (1-16:1, 2-18:1, 3-16:1, 4-18:1) + 1-acylglycerophosphocholine (16:0) in the mitochondrial membrane. MLCL (1-16:1, 2-18:1, 4-18:1):PC (1-16:0, 2-16:1) acyltransferase, mitochondrial membrane (EC 2.3.1.23), encoded by TAZ1.
- monolysocardiolipin (2-18:1, 3-16:1, 4-18:1) + phosphatidylcholine (1-16:0, 2-16:1) <=> cardiolipin (1-16:1, 2-18:1, 3-16:1, 4-18:1) + 1-acylglycerophosphocholine (16:0) in the mitochondrial membrane. MLCL (2-18:1, 3-16:1, 4-18:1):PC (1-16:0, 2-16:1) acyltransferase, mitochondrial membrane (EC 2.3.1.23), encoded by TAZ1.
- monolysocardiolipin (2-18:1, 3-16:1, 4-18:1) + phosphatidylcholine (1-16:1, 2-16:1) <=> cardiolipin (1-16:1, 2-18:1, 3-16:1, 4-18:1) + 1-acylglycerophosphocholine (16:1) in the mitochondrial membrane. MLCL (2-18:1, 3-16:1, 4-18:1):PC (1-16:1, 2-16:1) acyltransferase, mitochondrial membrane (EC 2.3.1.23), encoded by TAZ1.
- monolysocardiolipin (2-18:1, 3-16:1, 4-18:1) + phosphatidylcholine (1-18:0, 2-16:1) <=> cardiolipin (1-16:1, 2-18:1, 3-16:1, 4-18:1) + 1-acylglycerophosphocholine (18:0) in the mitochondrial membrane. MLCL (2-18:1, 3-16:1, 4-18:1):PC (1-18:0, 2-16:1) acyltransferase, mitochondrial membrane (EC 2.3.1.23), encoded by TAZ1.
- monolysocardiolipin (2-18:1, 3-16:1, 4-18:1) + phosphatidylcholine (1-18:1, 2-16:1) <=> cardiolipin (1-16:1, 2-18:1, 3-16:1, 4-18:1) + 1-acylglycerophosphocholine (18:1) in the mitochondrial membrane. MLCL (2-18:1, 3-16:1, 4-18:1):PC (1-18:1, 2-16:1) acyltransferase, mitochondrial membrane (EC 2.3.1.23), encoded by TAZ1.
- monolysocardiolipin (1-16:1, 2-18:1, 4-18:1) + phosphatidylcholine (1-16:1, 2-16:1) <=> cardiolipin (1-16:1, 2-18:1, 3-16:1, 4-18:1) + 1-acylglycerophosphocholine (16:1) in the mitochondrial membrane. MLCL (1-16:1, 2-18:1, 4-18:1):PC (1-16:1, 2-16:1) acyltransferase, mitochondrial membrane (EC 2.3.1.23), encoded by TAZ1.
- monolysocardiolipin (1-16:1, 2-18:1, 4-18:1) + phosphatidylcholine (1-18:0, 2-16:1) <=> cardiolipin (1-16:1, 2-18:1, 3-16:1, 4-18:1) + 1-acylglycerophosphocholine (18:0) in the mitochondrial membrane. MLCL (1-16:1, 2-18:1, 4-18:1):PC (1-18:0, 2-16:1) acyltransferase, mitochondrial membrane (EC 2.3.1.23), encoded by TAZ1.
- monolysocardiolipin (1-16:1, 2-18:1, 4-18:1) + phosphatidylcholine (1-18:1, 2-16:1) <=> cardiolipin (1-16:1, 2-18:1, 3-16:1, 4-18:1) + 1-acylglycerophosphocholine (18:1) in the mitochondrial membrane. MLCL (1-16:1, 2-18:1, 4-18:1):PC (1-18:1, 2-16:1) acyltransferase, mitochondrial membrane (EC 2.3.1.23), encoded by TAZ1.
- monolysocardiolipin (2-18:1, 3-18:0, 4-16:1) + phosphatidylcholine (1-18:1, 2-18:1) <=> 1-acylglycerophosphocholine (18:1) + cardiolipin (1-18:1, 2-18:1, 3-18:0, 4-16:1) in the mitochondrial membrane. MLCL (2-18:1, 3-18:0, 4-16:1):PC (1-18:1, 2-18:1) acyltransferase, mitochondrial membrane (EC 2.3.1.23), encoded by TAZ1.
- monolysocardiolipin (2-18:1, 3-18:1, 4-16:1) + phosphatidylcholine (1-18:1, 2-18:1) <=> 1-acylglycerophosphocholine (18:1) + cardiolipin (1-18:1, 2-18:1, 3-18:1, 4-16:1) in the mitochondrial membrane. MLCL (2-18:1, 3-18:1, 4-16:1):PC (1-18:1, 2-18:1) acyltransferase, mitochondrial membrane (EC 2.3.1.23), encoded by TAZ1.
- monolysocardiolipin (2-18:1, 3-16:0, 4-18:1) + phosphatidylcholine (1-18:1, 2-16:1) <=> cardiolipin (1-16:1, 2-18:1, 3-16:0, 4-18:1) + 1-acylglycerophosphocholine (18:1) in the mitochondrial membrane. MLCL (2-18:1, 3-16:0, 4-18:1):PC (1-18:1, 2-16:1) acyltransferase, mitochondrial membrane (EC 2.3.1.23), encoded by TAZ1.
- monolysocardiolipin (2-18:1, 3-16:0, 4-18:1) + phosphatidylcholine (1-16:0, 2-16:1) <=> cardiolipin (1-16:1, 2-18:1, 3-16:0, 4-18:1) + 1-acylglycerophosphocholine (16:0) in the mitochondrial membrane. MLCL (2-18:1, 3-16:0, 4-18:1):PC (1-16:0, 2-16:1) acyltransferase, mitochondrial membrane (EC 2.3.1.23), encoded by TAZ1.
- monolysocardiolipin (2-18:1, 3-16:0, 4-18:1) + phosphatidylcholine (1-18:0, 2-16:1) <=> cardiolipin (1-16:1, 2-18:1, 3-16:0, 4-18:1) + 1-acylglycerophosphocholine (18:0) in the mitochondrial membrane. MLCL (2-18:1, 3-16:0, 4-18:1):PC (1-18:0, 2-16:1) acyltransferase, mitochondrial membrane (EC 2.3.1.23), encoded by TAZ1.
- monolysocardiolipin (2-18:1, 3-18:0, 4-16:1) + phosphatidylcholine (1-18:0, 2-18:1) <=> 1-acylglycerophosphocholine (18:0) + cardiolipin (1-18:1, 2-18:1, 3-18:0, 4-16:1) in the mitochondrial membrane. MLCL (2-18:1, 3-18:0, 4-16:1):PC (1-18:0, 2-18:1) acyltransferase, mitochondrial membrane (EC 2.3.1.23), encoded by TAZ1.
- monolysocardiolipin (2-18:1, 3-18:1, 4-16:1) + phosphatidylcholine (1-18:0, 2-18:1) <=> 1-acylglycerophosphocholine (18:0) + cardiolipin (1-18:1, 2-18:1, 3-18:1, 4-16:1) in the mitochondrial membrane. MLCL (2-18:1, 3-18:1, 4-16:1):PC (1-18:0, 2-18:1) acyltransferase, mitochondrial membrane (EC 2.3.1.23), encoded by TAZ1.
- monolysocardiolipin (2-18:1, 3-16:0, 4-18:1) + phosphatidylcholine (1-18:0, 2-18:1) <=> 1-acylglycerophosphocholine (18:0) + cardiolipin (1-18:1, 2-18:1, 3-16:0, 4-18:1) in the mitochondrial membrane. MLCL (2-18:1, 3-16:0, 4-18:1):PC (1-18:0, 2-18:1) acyltransferase, mitochondrial membrane (EC 2.3.1.23), encoded by TAZ1.
- monolysocardiolipin (2-18:1, 3-16:1, 4-18:1) + phosphatidylcholine (1-18:0, 2-18:1) <=> 1-acylglycerophosphocholine (18:0) + cardiolipin (1-18:1, 2-18:1, 3-16:1, 4-18:1) in the mitochondrial membrane. MLCL (2-18:1, 3-16:1, 4-18:1):PC (1-18:0, 2-18:1) acyltransferase, mitochondrial membrane (EC 2.3.1.23), encoded by TAZ1.
- monolysocardiolipin (1-16:0, 2-16:1, 4-16:1) + phosphatidylcholine (1-18:0, 2-16:1) <=> cardiolipin (1-16:0, 2-16:1, 3-16:1, 4-16:1) + 1-acylglycerophosphocholine (18:0) in the mitochondrial membrane. MLCL (1-16:0, 2-16:1, 4-16:1):PC (1-18:0, 2-16:1) acyltransferase, mitochondrial membrane (EC 2.3.1.23), encoded by TAZ1.
- H2O + cardiolipin (1-16:0, 2-16:1, 3-16:1, 4-16:1) => H+ + palmitate + monolysocardiolipin (2-16:1, 3-16:1, 4-16:1) in the mitochondrial membrane. CL (1-16:0, 2-16:1, 3-16:1, 4-16:1) phospholipase (1-position), mitochondrial membrane (EC 3.5.1.-), encoded by CLD1.
- monolysocardiolipin (1-16:0, 2-16:1, 4-16:1) + phosphatidylcholine (1-16:0, 2-16:1) <=> cardiolipin (1-16:0, 2-16:1, 3-16:1, 4-16:1) + 1-acylglycerophosphocholine (16:0) in the mitochondrial membrane. MLCL (1-16:0, 2-16:1, 4-16:1):PC (1-16:0, 2-16:1) acyltransferase, mitochondrial membrane (EC 2.3.1.23), encoded by TAZ1.
- monolysocardiolipin (1-16:0, 2-16:1, 4-16:1) + phosphatidylcholine (1-16:1, 2-16:1) <=> cardiolipin (1-16:0, 2-16:1, 3-16:1, 4-16:1) + 1-acylglycerophosphocholine (16:1) in the mitochondrial membrane. MLCL (1-16:0, 2-16:1, 4-16:1):PC (1-16:1, 2-16:1) acyltransferase, mitochondrial membrane (EC 2.3.1.23), encoded by TAZ1.
- monolysocardiolipin (1-16:0, 2-16:1, 4-16:1) + phosphatidylcholine (1-18:1, 2-16:1) <=> cardiolipin (1-16:0, 2-16:1, 3-16:1, 4-16:1) + 1-acylglycerophosphocholine (18:1) in the mitochondrial membrane. MLCL (1-16:0, 2-16:1, 4-16:1):PC (1-18:1, 2-16:1) acyltransferase, mitochondrial membrane (EC 2.3.1.23), encoded by TAZ1.
- monolysocardiolipin (2-18:1, 3-16:0, 4-18:1) + phosphatidylcholine (1-18:1, 2-18:1) <=> 1-acylglycerophosphocholine (18:1) + cardiolipin (1-18:1, 2-18:1, 3-16:0, 4-18:1) in the mitochondrial membrane. MLCL (2-18:1, 3-16:0, 4-18:1):PC (1-18:1, 2-18:1) acyltransferase, mitochondrial membrane (EC 2.3.1.23), encoded by TAZ1.
- monolysocardiolipin (2-18:1, 3-16:1, 4-18:1) + phosphatidylcholine (1-18:1, 2-18:1) <=> 1-acylglycerophosphocholine (18:1) + cardiolipin (1-18:1, 2-18:1, 3-16:1, 4-18:1) in the mitochondrial membrane. MLCL (2-18:1, 3-16:1, 4-18:1):PC (1-18:1, 2-18:1) acyltransferase, mitochondrial membrane (EC 2.3.1.23), encoded by TAZ1.
- monolysocardiolipin (1-16:0, 2-16:1, 4-16:1) + phosphatidylcholine (1-18:1, 2-18:1) <=> cardiolipin (1-16:0, 2-16:1, 3-18:1, 4-16:1) + 1-acylglycerophosphocholine (18:1) in the mitochondrial membrane. MLCL (1-16:0, 2-16:1, 4-16:1):PC (1-18:1, 2-18:1) acyltransferase, mitochondrial membrane (EC 2.3.1.23), encoded by TAZ1.
- H2O + cardiolipin (1-16:0, 2-16:1, 3-18:1, 4-16:1) => H+ + palmitate + monolysocardiolipin (2-16:1, 3-18:1, 4-16:1) in the mitochondrial membrane. CL (1-16:0, 2-16:1, 3-18:1, 4-16:1) phospholipase (1-position), mitochondrial membrane (EC 3.5.1.-), encoded by CLD1.
- monolysocardiolipin (1-16:0, 2-16:1, 4-16:1) + phosphatidylcholine (1-16:0, 2-18:1) <=> cardiolipin (1-16:0, 2-16:1, 3-18:1, 4-16:1) + 1-acylglycerophosphocholine (16:0) in the mitochondrial membrane. MLCL (1-16:0, 2-16:1, 4-16:1):PC (1-16:0, 2-18:1) acyltransferase, mitochondrial membrane (EC 2.3.1.23), encoded by TAZ1.
- monolysocardiolipin (1-16:0, 2-16:1, 4-16:1) + phosphatidylcholine (1-16:1, 2-18:1) <=> cardiolipin (1-16:0, 2-16:1, 3-18:1, 4-16:1) + 1-acylglycerophosphocholine (16:1) in the mitochondrial membrane. MLCL (1-16:0, 2-16:1, 4-16:1):PC (1-16:1, 2-18:1) acyltransferase, mitochondrial membrane (EC 2.3.1.23), encoded by TAZ1.
- monolysocardiolipin (1-16:0, 2-16:1, 4-16:1) + phosphatidylcholine (1-18:0, 2-18:1) <=> cardiolipin (1-16:0, 2-16:1, 3-18:1, 4-16:1) + 1-acylglycerophosphocholine (18:0) in the mitochondrial membrane. MLCL (1-16:0, 2-16:1, 4-16:1):PC (1-18:0, 2-18:1) acyltransferase, mitochondrial membrane (EC 2.3.1.23), encoded by TAZ1.
- monolysocardiolipin (1-16:0, 2-16:1, 4-18:1) + phosphatidylcholine (1-18:0, 2-16:1) <=> cardiolipin (1-16:0, 2-16:1, 3-16:1, 4-18:1) + 1-acylglycerophosphocholine (18:0) in the mitochondrial membrane. MLCL (1-16:0, 2-16:1, 4-18:1):PC (1-18:0, 2-16:1) acyltransferase, mitochondrial membrane (EC 2.3.1.23), encoded by TAZ1.
- H2O + cardiolipin (1-16:0, 2-16:1, 3-16:1, 4-18:1) => H+ + palmitate + monolysocardiolipin (2-16:1, 3-16:1, 4-18:1) in the mitochondrial membrane. CL (1-16:0, 2-16:1, 3-16:1, 4-18:1) phospholipase (1-position), mitochondrial membrane (EC 3.5.1.-), encoded by CLD1.
- monolysocardiolipin (1-16:0, 2-16:1, 4-18:1) + phosphatidylcholine (1-16:0, 2-16:1) <=> cardiolipin (1-16:0, 2-16:1, 3-16:1, 4-18:1) + 1-acylglycerophosphocholine (16:0) in the mitochondrial membrane. MLCL (1-16:0, 2-16:1, 4-18:1):PC (1-16:0, 2-16:1) acyltransferase, mitochondrial membrane (EC 2.3.1.23), encoded by TAZ1.
- monolysocardiolipin (1-16:0, 2-16:1, 4-18:1) + phosphatidylcholine (1-16:1, 2-16:1) <=> cardiolipin (1-16:0, 2-16:1, 3-16:1, 4-18:1) + 1-acylglycerophosphocholine (16:1) in the mitochondrial membrane. MLCL (1-16:0, 2-16:1, 4-18:1):PC (1-16:1, 2-16:1) acyltransferase, mitochondrial membrane (EC 2.3.1.23), encoded by TAZ1.
- monolysocardiolipin (1-16:0, 2-16:1, 4-18:1) + phosphatidylcholine (1-18:1, 2-16:1) <=> cardiolipin (1-16:0, 2-16:1, 3-16:1, 4-18:1) + 1-acylglycerophosphocholine (18:1) in the mitochondrial membrane. MLCL (1-16:0, 2-16:1, 4-18:1):PC (1-18:1, 2-16:1) acyltransferase, mitochondrial membrane (EC 2.3.1.23), encoded by TAZ1.
- monolysocardiolipin (1-16:0, 2-16:1, 4-18:1) + phosphatidylcholine (1-18:1, 2-18:1) <=> 1-acylglycerophosphocholine (18:1) + cardiolipin (1-16:0, 2-16:1, 3-18:1, 4-18:1) in the mitochondrial membrane. MLCL (1-16:0, 2-16:1, 4-18:1):PC (1-18:1, 2-18:1) acyltransferase, mitochondrial membrane (EC 2.3.1.23), encoded by TAZ1.
- monolysocardiolipin (1-16:1, 2-16:1, 4-18:1) + phosphatidylcholine (1-18:1, 2-18:1) <=> 1-acylglycerophosphocholine (18:1) + cardiolipin (1-16:1, 2-16:1, 3-18:1, 4-18:1) in the mitochondrial membrane. MLCL (1-16:1, 2-16:1, 4-18:1):PC (1-18:1, 2-18:1) acyltransferase, mitochondrial membrane (EC 2.3.1.23), encoded by TAZ1.
- monolysocardiolipin (1-18:0, 2-16:1, 4-16:1) + phosphatidylcholine (1-18:1, 2-16:1) <=> cardiolipin (1-18:0, 2-16:1, 3-16:1, 4-16:1) + 1-acylglycerophosphocholine (18:1) in the mitochondrial membrane. MLCL (1-18:0, 2-16:1, 4-16:1):PC (1-18:1, 2-16:1) acyltransferase, mitochondrial membrane (EC 2.3.1.23), encoded by TAZ1.
- H2O + cardiolipin (1-18:0, 2-16:1, 3-16:1, 4-16:1) => H+ + monolysocardiolipin (2-16:1, 3-16:1, 4-16:1) + stearate in the mitochondrial membrane. CL (1-18:0, 2-16:1, 3-16:1, 4-16:1) phospholipase (1-position), mitochondrial membrane (EC 3.5.1.-), encoded by CLD1.
- monolysocardiolipin (1-18:0, 2-16:1, 4-16:1) + phosphatidylcholine (1-16:0, 2-16:1) <=> cardiolipin (1-18:0, 2-16:1, 3-16:1, 4-16:1) + 1-acylglycerophosphocholine (16:0) in the mitochondrial membrane. MLCL (1-18:0, 2-16:1, 4-16:1):PC (1-16:0, 2-16:1) acyltransferase, mitochondrial membrane (EC 2.3.1.23), encoded by TAZ1.
- monolysocardiolipin (1-18:0, 2-16:1, 4-16:1) + phosphatidylcholine (1-16:1, 2-16:1) <=> cardiolipin (1-18:0, 2-16:1, 3-16:1, 4-16:1) + 1-acylglycerophosphocholine (16:1) in the mitochondrial membrane. MLCL (1-18:0, 2-16:1, 4-16:1):PC (1-16:1, 2-16:1) acyltransferase, mitochondrial membrane (EC 2.3.1.23), encoded by TAZ1.
- monolysocardiolipin (1-18:0, 2-16:1, 4-16:1) + phosphatidylcholine (1-18:0, 2-16:1) <=> cardiolipin (1-18:0, 2-16:1, 3-16:1, 4-16:1) + 1-acylglycerophosphocholine (18:0) in the mitochondrial membrane. MLCL (1-18:0, 2-16:1, 4-16:1):PC (1-18:0, 2-16:1) acyltransferase, mitochondrial membrane (EC 2.3.1.23), encoded by TAZ1.
- monolysocardiolipin (1-16:0, 2-16:1, 4-18:1) + phosphatidylcholine (1-18:0, 2-18:1) <=> 1-acylglycerophosphocholine (18:0) + cardiolipin (1-16:0, 2-16:1, 3-18:1, 4-18:1) in the mitochondrial membrane. MLCL (1-16:0, 2-16:1, 4-18:1):PC (1-18:0, 2-18:1) acyltransferase, mitochondrial membrane (EC 2.3.1.23), encoded by TAZ1.
- monolysocardiolipin (1-16:1, 2-16:1, 4-18:1) + phosphatidylcholine (1-18:0, 2-18:1) <=> 1-acylglycerophosphocholine (18:0) + cardiolipin (1-16:1, 2-16:1, 3-18:1, 4-18:1) in the mitochondrial membrane. MLCL (1-16:1, 2-16:1, 4-18:1):PC (1-18:0, 2-18:1) acyltransferase, mitochondrial membrane (EC 2.3.1.23), encoded by TAZ1.
- monolysocardiolipin (1-18:0, 2-16:1, 4-16:1) + phosphatidylcholine (1-18:0, 2-18:1) <=> cardiolipin (1-18:0, 2-16:1, 3-18:1, 4-16:1) + 1-acylglycerophosphocholine (18:0) in the mitochondrial membrane. MLCL (1-18:0, 2-16:1, 4-16:1):PC (1-18:0, 2-18:1) acyltransferase, mitochondrial membrane (EC 2.3.1.23), encoded by TAZ1.
- H2O + cardiolipin (1-18:0, 2-16:1, 3-18:1, 4-16:1) => H+ + monolysocardiolipin (2-16:1, 3-18:1, 4-16:1) + stearate in the mitochondrial membrane. CL (1-18:0, 2-16:1, 3-18:1, 4-16:1) phospholipase (1-position), mitochondrial membrane (EC 3.5.1.-), encoded by CLD1.
- monolysocardiolipin (1-18:0, 2-16:1, 4-16:1) + phosphatidylcholine (1-16:0, 2-18:1) <=> cardiolipin (1-18:0, 2-16:1, 3-18:1, 4-16:1) + 1-acylglycerophosphocholine (16:0) in the mitochondrial membrane. MLCL (1-18:0, 2-16:1, 4-16:1):PC (1-16:0, 2-18:1) acyltransferase, mitochondrial membrane (EC 2.3.1.23), encoded by TAZ1.
- monolysocardiolipin (1-18:0, 2-16:1, 4-16:1) + phosphatidylcholine (1-16:1, 2-18:1) <=> cardiolipin (1-18:0, 2-16:1, 3-18:1, 4-16:1) + 1-acylglycerophosphocholine (16:1) in the mitochondrial membrane. MLCL (1-18:0, 2-16:1, 4-16:1):PC (1-16:1, 2-18:1) acyltransferase, mitochondrial membrane (EC 2.3.1.23), encoded by TAZ1.
- monolysocardiolipin (1-18:0, 2-16:1, 4-16:1) + phosphatidylcholine (1-18:1, 2-18:1) <=> cardiolipin (1-18:0, 2-16:1, 3-18:1, 4-16:1) + 1-acylglycerophosphocholine (18:1) in the mitochondrial membrane. MLCL (1-18:0, 2-16:1, 4-16:1):PC (1-18:1, 2-18:1) acyltransferase, mitochondrial membrane (EC 2.3.1.23), encoded by TAZ1.
- monolysocardiolipin (1-18:0, 2-16:1, 4-18:1) + phosphatidylcholine (1-18:1, 2-16:1) <=> cardiolipin (1-18:0, 2-16:1, 3-16:1, 4-18:1) + 1-acylglycerophosphocholine (18:1) in the mitochondrial membrane. MLCL (1-18:0, 2-16:1, 4-18:1):PC (1-18:1, 2-16:1) acyltransferase, mitochondrial membrane (EC 2.3.1.23), encoded by TAZ1.
- H2O + cardiolipin (1-18:0, 2-16:1, 3-16:1, 4-18:1) => H+ + monolysocardiolipin (2-16:1, 3-16:1, 4-18:1) + stearate in the mitochondrial membrane. CL (1-18:0, 2-16:1, 3-16:1, 4-18:1) phospholipase (1-position), mitochondrial membrane (EC 3.5.1.-), encoded by CLD1.
- monolysocardiolipin (1-18:0, 2-16:1, 4-18:1) + phosphatidylcholine (1-16:0, 2-16:1) <=> cardiolipin (1-18:0, 2-16:1, 3-16:1, 4-18:1) + 1-acylglycerophosphocholine (16:0) in the mitochondrial membrane. MLCL (1-18:0, 2-16:1, 4-18:1):PC (1-16:0, 2-16:1) acyltransferase, mitochondrial membrane (EC 2.3.1.23), encoded by TAZ1.
- monolysocardiolipin (1-18:0, 2-16:1, 4-18:1) + phosphatidylcholine (1-16:1, 2-16:1) <=> cardiolipin (1-18:0, 2-16:1, 3-16:1, 4-18:1) + 1-acylglycerophosphocholine (16:1) in the mitochondrial membrane. MLCL (1-18:0, 2-16:1, 4-18:1):PC (1-16:1, 2-16:1) acyltransferase, mitochondrial membrane (EC 2.3.1.23), encoded by TAZ1.
- monolysocardiolipin (1-18:0, 2-16:1, 4-18:1) + phosphatidylcholine (1-18:0, 2-16:1) <=> cardiolipin (1-18:0, 2-16:1, 3-16:1, 4-18:1) + 1-acylglycerophosphocholine (18:0) in the mitochondrial membrane. MLCL (1-18:0, 2-16:1, 4-18:1):PC (1-18:0, 2-16:1) acyltransferase, mitochondrial membrane (EC 2.3.1.23), encoded by TAZ1.
- monolysocardiolipin (1-18:0, 2-16:1, 4-18:1) + phosphatidylcholine (1-18:0, 2-18:1) <=> 1-acylglycerophosphocholine (18:0) + cardiolipin (1-18:0, 2-16:1, 3-18:1, 4-18:1) in the mitochondrial membrane. MLCL (1-18:0, 2-16:1, 4-18:1):PC (1-18:0, 2-18:1) acyltransferase, mitochondrial membrane (EC 2.3.1.23), encoded by TAZ1.
- monolysocardiolipin (1-18:1, 2-16:1, 4-18:1) + phosphatidylcholine (1-18:0, 2-18:1) <=> 1-acylglycerophosphocholine (18:0) + cardiolipin (1-18:1, 2-16:1, 3-18:1, 4-18:1) in the mitochondrial membrane. MLCL (1-18:1, 2-16:1, 4-18:1):PC (1-18:0, 2-18:1) acyltransferase, mitochondrial membrane (EC 2.3.1.23), encoded by TAZ1.
- monolysocardiolipin (1-16:0, 2-18:1, 4-16:1) + phosphatidylcholine (1-18:0, 2-16:1) <=> cardiolipin (1-16:0, 2-18:1, 3-16:1, 4-16:1) + 1-acylglycerophosphocholine (18:0) in the mitochondrial membrane. MLCL (1-16:0, 2-18:1, 4-16:1):PC (1-18:0, 2-16:1) acyltransferase, mitochondrial membrane (EC 2.3.1.23), encoded by TAZ1.
- H2O + cardiolipin (1-16:0, 2-18:1, 3-16:1, 4-16:1) => H+ + palmitate + monolysocardiolipin (2-18:1, 3-16:1, 4-16:1) in the mitochondrial membrane. CL (1-16:0, 2-18:1, 3-16:1, 4-16:1) phospholipase (1-position), mitochondrial membrane (EC 3.5.1.-), encoded by CLD1.
- monolysocardiolipin (2-18:1, 3-16:1, 4-16:1) + phosphatidylcholine (1-16:0, 2-18:1) <=> 1-acylglycerophosphocholine (16:0) + cardiolipin (1-18:1, 2-18:1, 3-16:1, 4-16:1) in the mitochondrial membrane. MLCL (2-18:1, 3-16:1, 4-16:1):PC (1-16:0, 2-18:1) acyltransferase, mitochondrial membrane (EC 2.3.1.23), encoded by TAZ1.
- monolysocardiolipin (2-18:1, 3-16:0, 4-16:1) + phosphatidylcholine (1-16:0, 2-18:1) <=> 1-acylglycerophosphocholine (16:0) + cardiolipin (1-18:1, 2-18:1, 3-16:0, 4-16:1) in the mitochondrial membrane. MLCL (2-18:1, 3-16:0, 4-16:1):PC (1-16:0, 2-18:1) acyltransferase, mitochondrial membrane (EC 2.3.1.23), encoded by TAZ1.
- monolysocardiolipin (2-18:1, 3-18:0, 4-16:1) + phosphatidylcholine (1-16:0, 2-18:1) <=> 1-acylglycerophosphocholine (16:0) + cardiolipin (1-18:1, 2-18:1, 3-18:0, 4-16:1) in the mitochondrial membrane. MLCL (2-18:1, 3-18:0, 4-16:1):PC (1-16:0, 2-18:1) acyltransferase, mitochondrial membrane (EC 2.3.1.23), encoded by TAZ1.
- monolysocardiolipin (2-18:1, 3-18:1, 4-16:1) + phosphatidylcholine (1-16:0, 2-18:1) <=> 1-acylglycerophosphocholine (16:0) + cardiolipin (1-18:1, 2-18:1, 3-18:1, 4-16:1) in the mitochondrial membrane. MLCL (2-18:1, 3-18:1, 4-16:1):PC (1-16:0, 2-18:1) acyltransferase, mitochondrial membrane (EC 2.3.1.23), encoded by TAZ1.
- monolysocardiolipin (2-18:1, 3-16:0, 4-18:1) + phosphatidylcholine (1-16:0, 2-18:1) <=> 1-acylglycerophosphocholine (16:0) + cardiolipin (1-18:1, 2-18:1, 3-16:0, 4-18:1) in the mitochondrial membrane. MLCL (2-18:1, 3-16:0, 4-18:1):PC (1-16:0, 2-18:1) acyltransferase, mitochondrial membrane (EC 2.3.1.23), encoded by TAZ1.
- monolysocardiolipin (2-18:1, 3-16:1, 4-18:1) + phosphatidylcholine (1-16:0, 2-18:1) <=> 1-acylglycerophosphocholine (16:0) + cardiolipin (1-18:1, 2-18:1, 3-16:1, 4-18:1) in the mitochondrial membrane. MLCL (2-18:1, 3-16:1, 4-18:1):PC (1-16:0, 2-18:1) acyltransferase, mitochondrial membrane (EC 2.3.1.23), encoded by TAZ1.
- monolysocardiolipin (1-16:0, 2-16:1, 4-18:1) + phosphatidylcholine (1-16:0, 2-18:1) <=> 1-acylglycerophosphocholine (16:0) + cardiolipin (1-16:0, 2-16:1, 3-18:1, 4-18:1) in the mitochondrial membrane. MLCL (1-16:0, 2-16:1, 4-18:1):PC (1-16:0, 2-18:1) acyltransferase, mitochondrial membrane (EC 2.3.1.23), encoded by TAZ1.
- monolysocardiolipin (1-16:1, 2-16:1, 4-18:1) + phosphatidylcholine (1-16:0, 2-18:1) <=> 1-acylglycerophosphocholine (16:0) + cardiolipin (1-16:1, 2-16:1, 3-18:1, 4-18:1) in the mitochondrial membrane. MLCL (1-16:1, 2-16:1, 4-18:1):PC (1-16:0, 2-18:1) acyltransferase, mitochondrial membrane (EC 2.3.1.23), encoded by TAZ1.
- monolysocardiolipin (1-18:0, 2-16:1, 4-18:1) + phosphatidylcholine (1-16:0, 2-18:1) <=> 1-acylglycerophosphocholine (16:0) + cardiolipin (1-18:0, 2-16:1, 3-18:1, 4-18:1) in the mitochondrial membrane. MLCL (1-18:0, 2-16:1, 4-18:1):PC (1-16:0, 2-18:1) acyltransferase, mitochondrial membrane (EC 2.3.1.23), encoded by TAZ1.
- monolysocardiolipin (1-18:1, 2-16:1, 4-18:1) + phosphatidylcholine (1-16:0, 2-18:1) <=> 1-acylglycerophosphocholine (16:0) + cardiolipin (1-18:1, 2-16:1, 3-18:1, 4-18:1) in the mitochondrial membrane. MLCL (1-18:1, 2-16:1, 4-18:1):PC (1-16:0, 2-18:1) acyltransferase, mitochondrial membrane (EC 2.3.1.23), encoded by TAZ1.
- monolysocardiolipin (1-16:0, 2-18:1, 4-16:1) + phosphatidylcholine (1-16:0, 2-16:1) <=> cardiolipin (1-16:0, 2-18:1, 3-16:1, 4-16:1) + 1-acylglycerophosphocholine (16:0) in the mitochondrial membrane. MLCL (1-16:0, 2-18:1, 4-16:1):PC (1-16:0, 2-16:1) acyltransferase, mitochondrial membrane (EC 2.3.1.23), encoded by TAZ1.
- monolysocardiolipin (1-16:0, 2-18:1, 4-16:1) + phosphatidylcholine (1-16:1, 2-16:1) <=> cardiolipin (1-16:0, 2-18:1, 3-16:1, 4-16:1) + 1-acylglycerophosphocholine (16:1) in the mitochondrial membrane. MLCL (1-16:0, 2-18:1, 4-16:1):PC (1-16:1, 2-16:1) acyltransferase, mitochondrial membrane (EC 2.3.1.23), encoded by TAZ1.
- monolysocardiolipin (1-16:0, 2-18:1, 4-16:1) + phosphatidylcholine (1-18:1, 2-16:1) <=> cardiolipin (1-16:0, 2-18:1, 3-16:1, 4-16:1) + 1-acylglycerophosphocholine (18:1) in the mitochondrial membrane. MLCL (1-16:0, 2-18:1, 4-16:1):PC (1-18:1, 2-16:1) acyltransferase, mitochondrial membrane (EC 2.3.1.23), encoded by TAZ1.
- monolysocardiolipin (1-18:0, 2-16:1, 4-18:1) + phosphatidylcholine (1-18:1, 2-18:1) <=> 1-acylglycerophosphocholine (18:1) + cardiolipin (1-18:0, 2-16:1, 3-18:1, 4-18:1) in the mitochondrial membrane. MLCL (1-18:0, 2-16:1, 4-18:1):PC (1-18:1, 2-18:1) acyltransferase, mitochondrial membrane (EC 2.3.1.23), encoded by TAZ1.
- monolysocardiolipin (1-18:1, 2-16:1, 4-18:1) + phosphatidylcholine (1-18:1, 2-18:1) <=> 1-acylglycerophosphocholine (18:1) + cardiolipin (1-18:1, 2-16:1, 3-18:1, 4-18:1) in the mitochondrial membrane. MLCL (1-18:1, 2-16:1, 4-18:1):PC (1-18:1, 2-18:1) acyltransferase, mitochondrial membrane (EC 2.3.1.23), encoded by TAZ1.
- monolysocardiolipin (1-16:0, 2-18:1, 4-16:1) + phosphatidylcholine (1-18:1, 2-18:1) <=> cardiolipin (1-16:0, 2-18:1, 3-18:1, 4-16:1) + 1-acylglycerophosphocholine (18:1) in the mitochondrial membrane. MLCL (1-16:0, 2-18:1, 4-16:1):PC (1-18:1, 2-18:1) acyltransferase, mitochondrial membrane (EC 2.3.1.23), encoded by TAZ1.
- H2O + cardiolipin (1-16:0, 2-18:1, 3-18:1, 4-16:1) => H+ + palmitate + monolysocardiolipin (2-18:1, 3-18:1, 4-16:1) in the mitochondrial membrane. CL (1-16:0, 2-18:1, 3-18:1, 4-16:1) phospholipase (1-position), mitochondrial membrane (EC 3.5.1.-), encoded by CLD1.

Subsystem: Glycerophospholipid metabolism